Organism: Nitrosococcus wardiae. Proteins placed by automatic annotation (unreviewed entries).

Other members. Genes: treZ (E3U44_13430, A0A4P7C1B1)

Pathway: trehalose biosynthesis (glycan biosynthesis) in Nitrosococcus wardiae.
